# Pentose and glucuronate interconversions - Herbiconiux sp. L3-i23
KEGG pathway heh00040
Organism: Herbiconiux sp. L3-i23 (Prokaryotes > Bacteria > Actinomycetota > Herbiconiux)
Genes are placed on KEGG's reference pathway by orthology. The organism may not use every step.
Class: Metabolism > Carbohydrate metabolism

## Reactions
UDP-glucose <=> UDP-glucuronate. UDP-glucose + H2O + 2 NAD+ <=> UDP-glucuronate + 2 NADH + 2 H+ (R00286, EC 1.1.1.22). Catalysed by UDPglucose 6-dehydrogenase: L3i23_04470.
D-Xylulose <=> D-Xylulose 5-phosphate. ATP + D-Xylulose <=> ADP + D-Xylulose 5-phosphate (R01639, EC 2.7.1.17). Catalysed by xylulokinase: xylB (L3i23_02590), L3i23_08660.
D-Glucose 1-phosphate => UDP-glucose. UTP + D-Glucose 1-phosphate <=> Diphosphate + UDP-glucose (R00289, EC 2.7.7.9). Catalysed by UTP--glucose-1-phosphate uridylyltransferase: L3i23_24510.
2,5-Dioxopentanoate => 2-Oxoglutarate. 2,5-Dioxopentanoate + NAD+ + H2O <=> 2-Oxoglutarate + NADH + H+ (R11768, EC 1.2.1.-). Catalysed by alpha-ketoglutaric semialdehyde dehydrogenase: L3i23_22760, L3i23_27630.
D-Xylose <=> D-Xylulose (R01432, EC 5.3.1.5). Catalysed by xylose isomerase: xylA (L3i23_02600), L3i23_03280.
Xylitol => D-Xylose. Xylitol + Oxygen <=> D-Xylose + Hydrogen peroxide (R07152, EC 1.1.3.41). Catalysed by alditol oxidase: L3i23_18880.
D-Ribulose 5-phosphate <=> D-Xylulose 5-phosphate (R01529, EC 5.1.3.1). Catalysed by ribulose-phosphate 3-epimerase: rpe (L3i23_15450).
